Glycine Biosynthesis (SMP0398466)

Organism: Escherichia coli W
Category: Metabolite Pathway / Metabolic
Propagated by homology from SMP0000828

Summary
Glycine biosynthesis is dependent on L-serine. L-serine is enters the cell through transporters (serine / threonine:H+ symporter TdcC, serine/threonine: Na symporter , serine:H+ symporter SdaC) and then proceeds through reversible reaction with a tetrahydrofolic acid through a serine hydroxymethyltransferase enzyme in order to produce glycine, 5,10-methylene tetrahydrofolate and water. 5,10-methylene tetrahydrofolate is a major source of one-carbon units used in other metabolic pathways.

Compounds and other labels in the diagram
5,10-Methylene-THF; Glycine; L-Serine; Tetrahydrofolic acid

Reactions among these elements
1. L-Serine + Tetrahydrofolic acid => Water + Glycine + 5,10-Methylene-THF; enzyme: Serine hydroxymethyltransferase

References
PMID 6300791, PMID 9205837, PMID 9278503, PMID 11206551, PMID 11258796, PMID 18245285, PMID 8026499, PMID 16738553